SEPHS1: predicted functional interactions
Reactome functional interaction network. Organism: Homo sapiens.

SEPHS1 has a predicted functional interaction (classifier score) with SEPHS2 (0.96).